Pathway: Protein processing in endoplasmic reticulum - Kwoniella botswanensis
KEGG pathway kbo04141
Organism: Kwoniella botswanensis (Eukaryotes > Fungi > Basidiomycetes > Tremellomycetes)
Derived from the reference map by orthology, which does not show that the pathway is active here.
Only part of this genome's gene assignments is listed here.
Class: Genetic Information Processing > Folding, sorting and degradation

The endoplasmic reticulum (ER) is a subcellular organelle where proteins are folded with the help of lumenal chaperones. Newly synthesized peptides enter the ER via the sec61 pore and are glycosylated. Correctly folded proteins are packaged into transport vesicles that shuttle them to the Golgi complex. Misfolded proteins are retained within the ER lumen in complex with molecular chaperones. Proteins that are terminally misfolded bind to BiP and are directed toward degradation through the proteasome in a process called ER-associated degradation (ERAD). Accumulation of misfolded proteins in the ER causes ER stress and activates a signaling pathway called the unfolded protein response (UPR). In certain severe situations, however, the protective mechanisms activated by the UPR are not sufficient to restore normal ER function and cells die by apoptosis.

## Interactions and regulation (reference wiring, genes placed by orthology)
- L199_004825/L199_007754 binds L199_008648/L199_001671/L199_008598 and L199_008189.
- L199_003770 binds L199_008676/L199_003644/L199_006052.

## Genes
- L199_001515 (90012502): S-phase kinase-associated protein 1 [K03094]
- L199_005621 (90016605): translation initiation factor 2 subunit 1 [K03237]
- L199_000285 (90011272): heat shock 70kDa protein 1/6/8 [K03283]
- L199_005780 (90016764): heat shock 70kDa protein 1/6/8 [K03283]
- L199_003591 (90014575): cullin 1 [K03347]
- L199_008303 (90019287): E3 ubiquitin-protein ligase RBX1 [K03868; EC 2.3.2.32]
- L199_008535 (90019519): ubiquilin [K04523]
- L199_006216 (90017200): ubiquitin-conjugating enzyme E2 G2 [K04555; EC 2.3.2.23]
- L199_002151 (90013138): ubiquitin-conjugating enzyme E2 D [K06689; EC 2.3.2.23]
- L199_004871 (90015855): dolichyl-diphosphooligosaccharide---protein glycosyltransferase [K07151; EC 2.4.99.18]
- L199_006052 (90017036): protein transport protein SEC61 subunit gamma and related proteins [K07342]
- L199_002092 (90013079): S2P endopeptidase [K07765; EC 3.4.24.85]
- L199_008189 (90019173): GTP-binding protein SAR1 [K07953; EC 3.6.5.-]
- L199_008420 (90019404): serine/threonine-protein kinase/endoribonuclease IRE1 [K08852; EC 2.7.11.1, 3.1.26.-]
- L199_003644 (90014628): protein transport protein SEC61 subunit beta [K09481]
- L199_003738 (90014722): endoplasmic reticulum chaperone BiP [K09490; EC 5.6.1.10]
- L199_006080 (90017064): DnaJ homolog subfamily A member 2 [K09503]
- L199_008098 (90019082): DnaJ homolog subfamily A member 2 [K09503]
- L199_007048 (90018032): DnaJ homolog subfamily C member 3 [K09523]
- L199_003254 (90014239): translocation protein SEC63 [K09540]
- L199_003991 (90014975): hsp70-interacting protein [K09562]
- L199_000037 (90011024): protein disulfide-isomerase A1 [K09580; EC 5.3.4.1]
- L199_002796 (90013782): ER degradation enhancer, mannosidase alpha-like 1 [K10084]
- L199_006943 (90017927): ubiquitin-conjugating enzyme E2 G1 [K10575; EC 2.3.2.23]
- L199_001007 (90011994): E3 ubiquitin-protein ligase synoviolin [K10601; EC 2.3.2.27]
- L199_001392 (90012379): UV excision repair protein RAD23 [K10839]
- L199_008676 (90019660): protein transport protein SEC61 subunit alpha [K10956]
- L199_008471 (90019455): UDP-glucose:glycoprotein glucosyltransferase [K11718; EC 2.4.1.-]
- L199_005312 (90016296): ataxin-3 [K11863; EC 3.4.22.-]
- L199_007531 (90018515): dolichyl-diphosphooligosaccharide---protein glycosyltransferase subunit 1 (ribophorin I) [K12666]
- L199_000399 (90011386): dolichyl-diphosphooligosaccharide---protein glycosyltransferase subunit 2 (ribophorin II) [K12667]
- L199_002508 (90013495): dolichyl-diphosphooligosaccharide---protein glycosyltransferase subunit DAD1/OST2 [K12668]
- L199_007938 (90018922): dolichyl-diphosphooligosaccharide---protein glycosyltransferase subunit 3/6 [K12669]
- L199_000607 (90011594): dolichyl-diphosphooligosaccharide---protein glycosyltransferase subunit DDOST/WBP1 [K12670]
- L199_007732 (90018716): transitional endoplasmic reticulum ATPase [K13525]
- L199_003530 (90014514): Derlin-2/3 [K13989]
- L199_004825 (90015809): protein transport protein SEC13 [K14004]
- L199_007754 (90018738): protein transport protein SEC31 [K14005]
- L199_008648 (90019632): protein transport protein SEC23 [K14006]
- L199_001671 (90012658): protein transport protein SEC24 [K14007]
- L199_008598 (90019582): protein transport protein SEC24 [K14007]
- L199_003770 (90014754): B-cell receptor-associated protein 31 [K14009]
- L199_007283 (90018267): SEL1 protein [K14026]
